Carnitine biosynthesis in Mucor plumbeus

Class: Amine and polyamine biosynthesis. Proteins placed by automatic annotation (unreviewed entries).

Member: trimethyllysine dioxygenase (EC 1.14.11.8). Genes: INT46_002324 (A0A8H7QPV6)
  N(6),N(6),N(6)-trimethyl-L-lysine + 2-oxoglutarate + O2 = (3S)-3-hydroxy-N(6),N(6),N(6)-trimethyl-L-lysine + succinate + CO2 [RHEA:14181]
